Glutamine biosynthesis in Aquiluna borgnonia 15G-AUS-rot

Genome GCF_013283855.1 (Actinomycetota); 5 of 6 orthologous groups present.

- GlnA, Glutamine synthetase (COG0174; EC 6.3.1.2): HRU87_RS03235 (WP_173493509.1, 446 aa), HRU87_RS03245 (WP_173493511.1, 474 aa), HRU87_RS05460 (WP_173493913.1, 454 aa)
- GltB1, Glutamate synthase domain 1 (COG0067; EC 1.4.1.13): HRU87_RS03705 (WP_173493595.1, 1516 aa)
- GltB2, Glutamate synthase domain 2 (COG0069; EC 1.4.1.13): HRU87_RS03705 (WP_173493595.1, 1516 aa)
- GltB3, Glutamate synthase domain 3 (COG0070; EC 1.4.1.13): HRU87_RS03705 (WP_173493595.1, 1516 aa)
- GltD, NADPH-dependent glutamate synthase small chain (COG0493; EC 1.4.1.13): HRU87_RS03710 (WP_173493596.1, 485 aa), HRU87_RS05760 (WP_173493967.1, 369 aa), HRU87_RS06285 (WP_173494061.1, 450 aa)
Not found in this genome: GdhA (COG0334)
